NAD(+) biosynthesis in Thermogemmatispora aurantia

Class: Cofactor biosynthesis. Proteins placed by automatic annotation (unreviewed entries).

Sub-pathway: iminoaspartate from L-aspartate (oxidase route)
Step 1 of 1: L-aspartate oxidase (EC 1.4.3.16). Genes: nadB (KTAU_23210, A0A5J4K4V9)
  L-aspartate + O2 = iminosuccinate + H2O2 [RHEA:25876]

Sub-pathway: nicotinate D-ribonucleotide from nicotinate
Step 1 of 1: nicotinate phosphoribosyltransferase (EC 6.3.4.21). Genes: KTAU_18000 (A0A5J4K6K8)
  5-phospho-alpha-D-ribose 1-diphosphate + nicotinate + ATP + H2O = nicotinate beta-D-ribonucleotide + ADP + phosphate + diphosphate [RHEA:36163]

Sub-pathway: quinolinate from iminoaspartate
Step 1 of 1: quinolinate synthase (EC 2.5.1.72). Genes: nadA (KTAU_23190, A0A5J4K9C5)
  iminosuccinate + dihydroxyacetone phosphate = quinolinate + phosphate + 2 H2O + H(+) [RHEA:25888]

Sub-pathway: nicotinate D-ribonucleotide from quinolinate
Step 1 of 1: nicotinate-nucleotide diphosphorylase (carboxylating) (EC 2.4.2.19). Genes: nadC (KTAU_23200, A0A5J4K7W8)
  nicotinate beta-D-ribonucleotide + CO2 + diphosphate = quinolinate + 5-phospho-alpha-D-ribose 1-diphosphate + 2 H(+) [RHEA:12733]

Sub-pathway: deamido-NAD(+) from nicotinate D-ribonucleotide
Step 1 of 1: nicotinate-nucleotide adenylyltransferase (EC 2.7.7.18). Genes: nadD (KTAU_07750, A0A5J4K621)
  nicotinate beta-D-ribonucleotide + ATP + H(+) = deamido-NAD(+) + diphosphate [RHEA:22860]

Sub-pathway: NAD(+) from deamido-NAD(+) (L-Gln route)
Step 1 of 1: NAD(+) synthase (glutamine-hydrolyzing) (EC 6.3.5.1). Genes: nadE (KTAU_12640, A0A5J4K7J4)
  deamido-NAD(+) + L-glutamine + ATP + H2O = L-glutamate + AMP + diphosphate + NAD(+) + H(+) [RHEA:24384]
